Selenocysteinyl-tRNA(Sec) biosynthesis in Melaminivora suipulveris

Class: Aminoacyl-tRNA biosynthesis. Proteins placed by automatic annotation (unreviewed entries).

Sub-pathway: L-seryl-tRNA(Sec) from L-serine and tRNA(Sec)
Step 1 of 1: serine--tRNA ligase (EC 6.1.1.11). Genes: serS (C6568_12995, A0A2R3QE64)
  tRNA(Ser) + L-serine + ATP = L-seryl-tRNA(Ser) + AMP + diphosphate + H(+) [RHEA:12292]
  tRNA(Sec) + L-serine + ATP = L-seryl-tRNA(Sec) + AMP + diphosphate + H(+) [RHEA:42580]

Sub-pathway: selenocysteinyl-tRNA(Sec) from L-seryl-tRNA(Sec) (bacterial route)
Step 1 of 1: L-seryl-tRNA(Sec) selenium transferase (EC 2.9.1.1). Genes: selA (C6568_12900, A0A2R3QEG2)
  L-seryl-tRNA(Sec) + selenophosphate + H(+) = L-selenocysteinyl-tRNA(Sec) + phosphate [RHEA:22728]
